One subsystem of EMBL GEMs Rhodobacter sphaeroides 2 4 1 2 4 1 ATCC BAA 808, a genome-scale metabolic model of Rhodobacter sphaeroides 2 4 1 2 4 1 ATCC BAA 808: 114 reactions and 99 genes.
The model file names no subsystems; reactions are grouped by the subsystem or pathway that their identifiers have in BiGG, VMH, KEGG or MetaCyc, so a group may be only a fragment of its pathway.

1. 2DHGLCNkt tpp
   H+ [periplasm] + 2-Dehydro-D-gluconate [periplasm] → H+ [cytosol] + 2-Dehydro-D-gluconate [cytosol]

2. 3,4DHBZ1t LPAREN pp RPAREN
   H+ [periplasm] + 3,4-Dihydroxybenzoate [periplasm] ⇌ H+ [cytosol] + 3,4-Dihydroxybenzoate [cytosol]
   Genes: YP_352860.1

3. 4-hydroxybenzoaldehyde transport in via proton symport  (periplasm)
   H+ [periplasm] + 4-Hydroxybenzaldehyde [periplasm] → H+ [cytosol] + 4-Hydroxybenzaldehyde [cytosol]

4. 4 hydroxyphenylacetate transport in via proton symport periplasm
   H+ [periplasm] + 4-Hydroxyphenylacetate [periplasm] → H+ [cytosol] + 4-Hydroxyphenylacetate [cytosol]
   Genes: YP_345257.1

5. Acetate reversible transport via proton symport (periplasm)
   Acetate [periplasm] + H+ [periplasm] ⇌ Acetate [cytosol] + H+ [cytosol]
   Genes: YP_353651.1

6. Na+/Acetate symport (periplasm)
   Acetate [periplasm] + Sodium [periplasm] ⇌ Acetate [cytosol] + Sodium [cytosol]
   Genes: YP_353651.1 or YP_354659.1

7. Adenosine transport in via proton symport (periplasm)
   Adenosine [periplasm] + H+ [periplasm] ⇌ Adenosine [cytosol] + H+ [cytosol]

8. D-alanyl-D-alanine (DalaDala) transport via ABC system (periplasm)
   ATP [cytosol] + H2O [cytosol] + D-Alanyl-D-alanine [periplasm] → ADP [cytosol] + D-Alanyl-D-alanine [cytosol] + H+ [cytosol] + Phosphate [cytosol]
   Genes: (YP_001033843.1 and YP_352757.1 and YP_354746.1 and YP_354748.1 and YP_354750.1) or (YP_001033843.1 and YP_353883.1 and YP_353885.1 and YP_353886.1 and YP_353887.2) or (YP_001033843.1 and YP_353883.1 and YP_353885.1 and YP_353886.1 and YP_354758.1) or (YP_001033843.1 and YP_354746.1 and YP_354747.1 and YP_354748.1 and YP_354750.1) or (YP_353883.1 and YP_353884.1 and YP_353885.1 and YP_353886.1 and YP_353887.2) or (YP_353884.1 and YP_353885.1 and YP_353886.1 and YP_353887.2 and YP_354549.1)

9. L-arabinose transport via proton symport (periplasm)
   L-Arabinose [periplasm] + H+ [periplasm] ⇌ L-Arabinose [cytosol] + H+ [cytosol]
   Genes: YP_352860.1

10. L-arginine transport via ABC system (periplasm), EC 3.6.3.21
   ATP [cytosol] + H2O [cytosol] + L-Arginine [periplasm] → ADP [cytosol] + L-Arginine [cytosol] + H+ [cytosol] + Phosphate [cytosol]
   Genes: (YP_354963.1 and YP_355251.1) or (YP_351795.1 and YP_351796.1 and YP_351797.1 and YP_351798.1) or (YP_353447.1 and YP_353448.1 and YP_353449.1 and YP_353450.1) or (YP_353447.1 and YP_353449.1 and YP_353450.1 and YP_354962.1)

11. Arginine/agmatine antiport (periplasm)
   Agmatine [cytosol] + L-Arginine [periplasm] ⇌ L-Arginine [cytosol] + Agmatine [periplasm]

12. Arsenite transporter via sodium antiport (periplasm)
   Arsenite [cytosol] + Sodium [periplasm] → Sodium [cytosol] + Arsenite [periplasm]
   Genes: YP_354642.1

13. L-aspartate transport via ABC system (periplasm), EC 3.6.3.21
   ATP [cytosol] + H2O [cytosol] + L-Aspartate [periplasm] → ADP [cytosol] + L-Aspartate [cytosol] + H+ [cytosol] + Phosphate [cytosol]
   Genes: YP_351795.1 and YP_351796.1 and YP_351797.1 and YP_351798.1

14. Butanol transport via proton symport (periplasm)
   H+ [periplasm] + Butanol [periplasm] ⇌ H+ [cytosol] + Butanol [cytosol]

15. Butyrate transport via proton symport, reversible (periplasm)
   Butyrate (n-C4:0) [periplasm] + H+ [periplasm] ⇌ Butyrate (n-C4:0) [cytosol] + H+ [cytosol]
   Genes: YP_353651.1

16. Butyrate transport via sodium symport (periplasm)
   Butyrate (n-C4:0) [periplasm] + Sodium [periplasm] → Butyrate (n-C4:0) [cytosol] + Sodium [cytosol]
   Genes: YP_353651.1

17. Benzaldehyde transport in via proton symport (periplasm)
   H+ [periplasm] + Benzaldehyde [periplasm] → H+ [cytosol] + Benzaldehyde [cytosol]

18. Calcium transport via ABC system (periplasm), EC 3.6.3.8
   ATP [cytosol] + H2O [cytosol] + Calcium [periplasm] → ADP [cytosol] + Calcium [cytosol] + H+ [cytosol] + Phosphate [cytosol]
   Genes: YP_345297.1

19. Catechol transport via diffusion   periplasm
   Catechol [periplasm] ⇌ Catechol [cytosol]

20. L-Cysteinylglycine (Cys-Gly) transport via ABC system (periplasm)
   ATP [cytosol] + H2O [cytosol] + Cys-Gly [periplasm] → ADP [cytosol] + Cys-Gly [cytosol] + H+ [cytosol] + Phosphate [cytosol]
   Genes: (YP_001033843.1 and YP_352757.1 and YP_354746.1 and YP_354748.1 and YP_354750.1) or (YP_001033843.1 and YP_354746.1 and YP_354747.1 and YP_354748.1 and YP_354750.1)

21. Choline transport via proton symport (periplasm)
   Choline [periplasm] + H+ [periplasm] → Choline [cytosol] + H+ [cytosol]
   Genes: YP_354597.1

22. CO2 transporter via diffusion (periplasm)
   CO2 [periplasm] ⇌ CO2 [cytosol]
   Genes: none (spontaneous)

23. L-carnitine transport via ABC system (periplasm)
   ATP [cytosol] + H2O [cytosol] + L-Carnitine [periplasm] → ADP [cytosol] + L-Carnitine [cytosol] + H+ [cytosol] + Phosphate [cytosol]
   Genes: (YP_345205.1 and YP_345206.1 and YP_345207.1) or (YP_345206.1 and YP_345207.1 and YP_354575.2)

24. L-carnitine outward transport (H+ antiport)
   L-Carnitine [periplasm] + H+ [periplasm] ⇌ L-Carnitine [cytosol] + H+ [cytosol]

25. D-carnitine transport via ABC system (periplasm)
   ATP [cytosol] + H2O [cytosol] + D-Carnitine [periplasm] → ADP [cytosol] + D-Carnitine [cytosol] + H+ [cytosol] + Phosphate [cytosol]
   Genes: (YP_345205.1 and YP_345206.1 and YP_345207.1) or (YP_345206.1 and YP_345207.1 and YP_354575.2)

26. D-carnitine outward transport (H+ antiport)
   D-Carnitine [periplasm] + H+ [periplasm] ⇌ D-Carnitine [cytosol] + H+ [cytosol]

27. Chromate transport via ABC system (periplasm)
   ATP [cytosol] + H2O [cytosol] + Chromate [periplasm] → ADP [cytosol] + H+ [cytosol] + Phosphate [cytosol] + Chromate [cytosol]
   Genes: YP_001033822.1 and YP_001033823.1 and YP_001033824.1 and YP_355207.1

28. Crotonobetaine transport via ABC system (periplasm)
   ATP [cytosol] + H2O [cytosol] + Crotonobetaine [periplasm] → ADP [cytosol] + Crotonobetaine [cytosol] + H+ [cytosol] + Phosphate [cytosol]
   Genes: (YP_345205.1 and YP_345206.1 and YP_345207.1) or (YP_345206.1 and YP_345207.1 and YP_354575.2)

29. Cronobetaine outward transport (H+ antiport)
   Crotonobetaine [periplasm] + H+ [periplasm] ⇌ Crotonobetaine [cytosol] + H+ [cytosol]

30. L-cysteine uptake via ABC system (periplasm), EC 3.6.3.21
   ATP [cytosol] + H2O [cytosol] + L-Cysteine [periplasm] → ADP [cytosol] + L-Cysteine [cytosol] + H+ [cytosol] + Phosphate [cytosol]
   Genes: YP_355249.1 and YP_355251.1 and YP_355252.1

31. D-alanine transport in via proton symport (periplasm)
   D-Alanine [periplasm] + H+ [periplasm] → D-Alanine [cytosol] + H+ [cytosol]

32. Ethanol reversible transport via diffusion (periplasm)
   Ethanol [periplasm] ⇌ Ethanol [cytosol]
   Genes: none (spontaneous)

33. Iron (II) transport via ABC system (GTP) (periplasm)
   GTP [cytosol] + H2O [cytosol] + Fe2+ [periplasm] → Fe2+ [cytosol] + GDP [cytosol] + H+ [cytosol] + Phosphate [cytosol]
   Genes: YP_352867.2

34. Iron (III) transport via ABC system (GTP) (periplasm)
   GTP [cytosol] + H2O [cytosol] + Fe3+ [periplasm] → Fe3+ [cytosol] + GDP [cytosol] + H+ [cytosol] + Phosphate [cytosol]
   Genes: YP_352867.2

35. Sn-glycerol-3-phosphocholine transport via ABC system (periplasm)
   ATP [cytosol] + H2O [cytosol] + Sn-Glycero-3-phosphocholine [periplasm] → ADP [cytosol] + Sn-Glycero-3-phosphocholine [cytosol] + H+ [cytosol] + Phosphate [cytosol]
   Genes: YP_354795.1 and YP_354796.1 and YP_354797.1 and YP_354798.1

36. Sn-glycerol-3-phosphoethanolamine transport via ABC system (periplasm)
   ATP [cytosol] + H2O [cytosol] + Sn-Glycero-3-phosphoethanolamine [periplasm] → ADP [cytosol] + Sn-Glycero-3-phosphoethanolamine [cytosol] + H+ [cytosol] + Phosphate [cytosol]
   Genes: YP_354795.1 and YP_354796.1 and YP_354797.1 and YP_354798.1

37. Sn-glycerol-3-phosphoglycerol transport via ABC system (periplasm)
   ATP [cytosol] + H2O [cytosol] + Glycerophosphoglycerol [periplasm] → ADP [cytosol] + Glycerophosphoglycerol [cytosol] + H+ [cytosol] + Phosphate [cytosol]
   Genes: YP_354795.1 and YP_354796.1 and YP_354797.1 and YP_354798.1

38. Sn-glycerol-3-phosphoethanolamine transport via ABC system (periplasm)
   ATP [cytosol] + H2O [cytosol] + Sn-Glycero-3-phospho-1-inositol [periplasm] → ADP [cytosol] + Sn-Glycero-3-phospho-1-inositol [cytosol] + H+ [cytosol] + Phosphate [cytosol]
   Genes: YP_354795.1 and YP_354796.1 and YP_354797.1 and YP_354798.1

39. Sn-glycerol-3-phosphoserine transport via ABC system (periplasm)
   ATP [cytosol] + H2O [cytosol] + Glycerophosphoserine [periplasm] → ADP [cytosol] + Glycerophosphoserine [cytosol] + H+ [cytosol] + Phosphate [cytosol]
   Genes: YP_354795.1 and YP_354796.1 and YP_354797.1 and YP_354798.1

40. D-galacturonate transport via proton symport, reversible (periplasm)
   D-Galacturonate [periplasm] + H+ [periplasm] ⇌ D-Galacturonate [cytosol] + H+ [cytosol]

41. D-glucose transport in via proton symport (periplasm)
   D-Glucose [periplasm] + H+ [periplasm] → D-Glucose [cytosol] + H+ [cytosol]
   Genes: YP_352860.1

42. L-glutamine transport via ABC system (periplasm), EC 3.6.3.21
   ATP [cytosol] + H2O [cytosol] + L-Glutamine [periplasm] → ADP [cytosol] + L-Glutamine [cytosol] + H+ [cytosol] + Phosphate [cytosol]
   Genes: (YP_354963.1 and YP_355251.1) or (YP_352985.1 and YP_352986.1 and YP_352987.1 and YP_352988.1 and YP_352989.1)

43. L-glutamate transport via ABC system (periplasm), EC 3.6.3.21
   ATP [cytosol] + H2O [cytosol] + L-Glutamate [periplasm] → ADP [cytosol] + L-Glutamate [cytosol] + H+ [cytosol] + Phosphate [cytosol]
   Genes: YP_351795.1 and YP_351796.1 and YP_351797.1 and YP_351798.1

44. Glycine betaine transport via ABC system (periplasm)
   ATP [cytosol] + H2O [cytosol] + Glycine betaine [periplasm] → ADP [cytosol] + Glycine betaine [cytosol] + H+ [cytosol] + Phosphate [cytosol]
   Genes: YP_352232.1 and YP_352233.1 and YP_352234.1

45. Sn-Glycerol 2-phosphate transport via ABC system (periplasm)
   ATP [cytosol] + H2O [cytosol] + Glycerol 2-phosphate [periplasm] → ADP [cytosol] + Glycerol 2-phosphate [cytosol] + H+ [cytosol] + Phosphate [cytosol]
   Genes: YP_354795.1 and YP_354796.1 and YP_354797.1 and YP_354798.1

46. Sn-Glycerol 3-phosphate transport via ABC system (periplasm), EC 3.6.3.20
   ATP [cytosol] + H2O [cytosol] + Glycerol 3-phosphate [periplasm] → ADP [cytosol] + Glycerol 3-phosphate [cytosol] + H+ [cytosol] + Phosphate [cytosol]
   Genes: YP_354795.1 and YP_354796.1 and YP_354797.1 and YP_354798.1

47. Glycolate transport via sodium symport (periplasm)
   Glycolate [periplasm] + Sodium [periplasm] → Glycolate [cytosol] + Sodium [cytosol]
   Genes: YP_354659.1

48. Glycerol transport via channel (periplasm)
   Glycerol [cytosol] ⇌ Glycerol [periplasm]
   Genes: none (spontaneous)

49. Guanosine transport in via proton symport (periplasm)
   Guanosine [periplasm] + H+ [periplasm] → Guanosine [cytosol] + H+ [cytosol]

50. Reduced glutathione via ABC system (periplasm)
   ATP [cytosol] + H2O [cytosol] + Reduced glutathione [periplasm] → ADP [cytosol] + Reduced glutathione [cytosol] + H+ [cytosol] + Phosphate [cytosol]
   Genes: (YP_001033850.1 and YP_001033851.1 and YP_354762.1 and YP_354764.1) or (YP_353885.1 and YP_354762.1 and YP_354764.1 and YP_354765.1)

51. H2O transport via diffusion (periplasm)
   H2O [periplasm] ⇌ H2O [cytosol]
   Genes: YP_352840.1 (can also be spontaneous)

52. Hydrogen transport diffusion (periplasm)
   H2 [periplasm] ⇌ H2 [cytosol]
   Genes: none (spontaneous)

53. L-histidine transport via ABC system (periplasm), EC 3.6.3.21
   ATP [cytosol] + H2O [cytosol] + L-Histidine [periplasm] → ADP [cytosol] + H+ [cytosol] + L-Histidine [cytosol] + Phosphate [cytosol]
   Genes: (YP_354963.1 and YP_355251.1) or (YP_351795.1 and YP_351796.1 and YP_351797.1 and YP_351798.1) or (YP_353447.1 and YP_353448.1 and YP_353449.1 and YP_353450.1) or (YP_352985.1 and YP_352986.1 and YP_352987.1 and YP_352988.1 and YP_352989.1)

54. L-isoleucine transport via ABC system (periplasm)
   ATP [cytosol] + H2O [cytosol] + L-Isoleucine [periplasm] → ADP [cytosol] + H+ [cytosol] + L-Isoleucine [cytosol] + Phosphate [cytosol]
   Genes: (YP_351795.1 and YP_351796.1 and YP_351797.1 and YP_351798.1) or (YP_345238.1 and YP_352332.1 and YP_352987.1 and YP_354802.1 and YP_354804.1)

55. KDO(2)-lipid IV A transport via ABC system (periplasm)
   ATP [cytosol] + H2O [cytosol] + KDO(2)-lipid IV(A) [cytosol] → ADP [cytosol] + H+ [cytosol] + Phosphate [cytosol] + KDO(2)-lipid IV(A) [periplasm]
   Genes: YP_352309.1 or YP_353319.1 or YP_354598.1

56. L-leucine transport via ABC system (periplasm)
   ATP [cytosol] + H2O [cytosol] + L-Leucine [periplasm] → ADP [cytosol] + H+ [cytosol] + L-Leucine [cytosol] + Phosphate [cytosol]
   Genes: (YP_345241.1 and YP_352332.1 and YP_352333.1 and YP_352987.1) or (YP_351795.1 and YP_351796.1 and YP_351797.1 and YP_351798.1) or (YP_345238.1 and YP_352332.1 and YP_352987.1 and YP_354802.1 and YP_354804.1) or (YP_352985.1 and YP_352986.1 and YP_352987.1 and YP_352988.1 and YP_352989.1)

57. Methanol reversible transport via diffusion (periplasm)
   Methanol [periplasm] ⇌ Methanol [cytosol]
   Genes: none (spontaneous)

58. L-methionine transport via ABC system (periplasm)
   ATP [cytosol] + H2O [cytosol] + L-Methionine [periplasm] → ADP [cytosol] + H+ [cytosol] + L-Methionine [cytosol] + Phosphate [cytosol]
   Genes: (YP_353205.1 and YP_353206.1) or (YP_353205.1 and YP_353206.1 and YP_353207.1) or (YP_351795.1 and YP_351796.1 and YP_351797.1 and YP_351798.1)

59. Ornithine transport via ABC system (periplasm), EC 3.6.3.21
   ATP [cytosol] + H2O [cytosol] + Ornithine [periplasm] → ADP [cytosol] + H+ [cytosol] + Ornithine [cytosol] + Phosphate [cytosol]
   Genes: (YP_353447.1 and YP_353448.1 and YP_353449.1 and YP_353450.1) or (YP_353447.1 and YP_353449.1 and YP_353450.1 and YP_354962.1)

60. Phosphatidate transport via ABC system (n-C12:0, periplasm)
   ATP [cytosol] + H2O [cytosol] + 1,2-didodecanoyl-sn-glycerol 3-phosphate [cytosol] → ADP [cytosol] + H+ [cytosol] + Phosphate [cytosol] + 1,2-didodecanoyl-sn-glycerol 3-phosphate [periplasm]
   Genes: YP_352309.1 or YP_353319.1 or YP_354598.1

61. Phosphatidate transport via ABC system (n-C14:0, periplasm)
   ATP [cytosol] + H2O [cytosol] + 1,2-ditetradecanoyl-sn-glycerol 3-phosphate [cytosol] → ADP [cytosol] + H+ [cytosol] + Phosphate [cytosol] + 1,2-ditetradecanoyl-sn-glycerol 3-phosphate [periplasm]
   Genes: YP_352309.1 or YP_353319.1 or YP_354598.1

62. Phosphatidate transport via ABC system (n-C14:1, periplasm)
   ATP [cytosol] + H2O [cytosol] + 1,2-ditetradec-7-enoyl-sn-glycerol 3-phosphate [cytosol] → ADP [cytosol] + H+ [cytosol] + Phosphate [cytosol] + 1,2-ditetradec-7-enoyl-sn-glycerol 3-phosphate [periplasm]
   Genes: YP_352309.1 or YP_353319.1 or YP_354598.1

63. Phosphatidate transport via ABC system (n-C16:0, periplasm)
   ATP [cytosol] + H2O [cytosol] + 1,2-dihexadecanoyl-sn-glycerol 3-phosphate [cytosol] → ADP [cytosol] + H+ [cytosol] + Phosphate [cytosol] + 1,2-dihexadecanoyl-sn-glycerol 3-phosphate [periplasm]
   Genes: YP_352309.1 or YP_353319.1 or YP_354598.1

64. Phosphatidate transport via ABC system (n-C16:1, periplasm)
   ATP [cytosol] + H2O [cytosol] + 1,2-dihexadec-9-enoyl-sn-glycerol 3-phosphate [cytosol] → ADP [cytosol] + H+ [cytosol] + Phosphate [cytosol] + 1,2-dihexadec-9-enoyl-sn-glycerol 3-phosphate [periplasm]
   Genes: YP_352309.1 or YP_353319.1 or YP_354598.1

65. Phosphatidate transport via ABC system (n-C18:0, periplasm)
   ATP [cytosol] + H2O [cytosol] + 1,2-dioctadecanoyl-sn-glycerol 3-phosphate [cytosol] → ADP [cytosol] + H+ [cytosol] + Phosphate [cytosol] + 1,2-dioctadecanoyl-sn-glycerol 3-phosphate [periplasm]
   Genes: YP_352309.1 or YP_353319.1 or YP_354598.1

66. Phosphatidate transport via ABC system (n-C18:1, periplasm)
   ATP [cytosol] + H2O [cytosol] + 1,2-dioctadec-11-enoyl-sn-glycerol 3-phosphate [cytosol] → ADP [cytosol] + H+ [cytosol] + Phosphate [cytosol] + 1,2-dioctadec-11-enoyl-sn-glycerol 3-phosphate [periplasm]
   Genes: YP_352309.1 or YP_353319.1 or YP_354598.1

67. Phenylacetic acid transport via sodium symport MSF
   Sodium [periplasm] + Phenylacetic acid [periplasm] ⇌ Sodium [cytosol] + Phenylacetic acid [cytosol]
   Genes: YP_354659.1

68. Phosphatidylethanolamine transport via ABC system (n-C12:0, periplasm)
   ATP [cytosol] + H2O [cytosol] + Phosphatidylethanolamine (didodecanoyl, n-C12:0) [cytosol] → ADP [cytosol] + H+ [cytosol] + Phosphate [cytosol] + Phosphatidylethanolamine (didodecanoyl, n-C12:0) [periplasm]
   Genes: YP_352309.1 or YP_353319.1 or YP_354598.1

69. Phosphatidylethanolamine transport via ABC system (n-C14:0, periplasm)
   ATP [cytosol] + H2O [cytosol] + Phosphatidylethanolamine (ditetradecanoyl, n-C14:0) [cytosol] → ADP [cytosol] + H+ [cytosol] + Phosphate [cytosol] + Phosphatidylethanolamine (ditetradecanoyl, n-C14:0) [periplasm]
   Genes: YP_352309.1 or YP_353319.1 or YP_354598.1

70. Phosphatidylethanolamine transport via ABC system (n-C16:0, periplasm)
   ATP [cytosol] + H2O [cytosol] + Phosphatidylethanolamine (dihexadecanoyl, n-C16:0) [cytosol] → ADP [cytosol] + H+ [cytosol] + Phosphate [cytosol] + Phosphatidylethanolamine (dihexadecanoyl, n-C16:0) [periplasm]
   Genes: YP_352309.1 or YP_353319.1 or YP_354598.1

71. Phosphatidylethanolamine transport via ABC system (n-C16:1, periplasm)
   ATP [cytosol] + H2O [cytosol] + Phosphatidylethanolamine (dihexadec-9enoyl, n-C16:1) [cytosol] → ADP [cytosol] + H+ [cytosol] + Phosphate [cytosol] + Phosphatidylethanolamine (dihexadec-9enoyl, n-C16:1) [periplasm]
   Genes: YP_352309.1 or YP_353319.1 or YP_354598.1

72. Phosphatidylethanolamine transport via ABC system (n-C18:0, periplasm)
   ATP [cytosol] + H2O [cytosol] + Phosphatidylethanolamine (dioctadecanoyl, n-C18:0) [cytosol] → ADP [cytosol] + H+ [cytosol] + Phosphate [cytosol] + Phosphatidylethanolamine (dioctadecanoyl, n-C18:0) [periplasm]
   Genes: YP_352309.1 or YP_353319.1 or YP_354598.1

73. Phosphatidylethanolamine transport via ABC system (n-C18:1, periplasm)
   ATP [cytosol] + H2O [cytosol] + Phosphatidylethanolamine (dioctadec-11-enoyl, n-C18:1) [cytosol] → ADP [cytosol] + H+ [cytosol] + Phosphate [cytosol] + Phosphatidylethanolamine (dioctadec-11-enoyl, n-C18:1) [periplasm]
   Genes: YP_352309.1 or YP_353319.1 or YP_354598.1

74. Phosphatidylglycerol transport via ABC system (n-C12:0, periplasm)
   ATP [cytosol] + H2O [cytosol] + Phosphatidylglycerol (didodecanoyl, n-C12:0) [cytosol] → ADP [cytosol] + H+ [cytosol] + Phosphate [cytosol] + Phosphatidylglycerol (didodecanoyl, n-C12:0) [periplasm]
   Genes: YP_352309.1 or YP_353319.1 or YP_354598.1

75. Phosphatidylglycerol transport via ABC system (n-C14:0, periplasm)
   ATP [cytosol] + H2O [cytosol] + Phosphatidylglycerol (ditetradecanoyl, n-C14:0) [cytosol] → ADP [cytosol] + H+ [cytosol] + Phosphate [cytosol] + Phosphatidylglycerol (ditetradecanoyl, n-C14:0) [periplasm]
   Genes: YP_352309.1 or YP_353319.1 or YP_354598.1

76. Phosphatidylglycerol transport via ABC system (n-C14:1, periplasm)
   ATP [cytosol] + H2O [cytosol] + Phosphatidylglycerol (ditetradec-7-enoyl, n-C14:1) [cytosol] → ADP [cytosol] + H+ [cytosol] + Phosphate [cytosol] + Phosphatidylglycerol (ditetradec-7-enoyl, n-C14:1) [periplasm]
   Genes: YP_352309.1 or YP_353319.1 or YP_354598.1

77. Phosphatidylglycerol transport via ABC system (n-C16:0, periplasm)
   ATP [cytosol] + H2O [cytosol] + Phosphatidylglycerol (dihexadecanoyl, n-C16:0) [cytosol] → ADP [cytosol] + H+ [cytosol] + Phosphate [cytosol] + Phosphatidylglycerol (dihexadecanoyl, n-C16:0) [periplasm]
   Genes: YP_352309.1 or YP_353319.1 or YP_354598.1

78. Phosphatidylglycerol transport via ABC system (n-C16:1, periplasm)
   ATP [cytosol] + H2O [cytosol] + Phosphatidylglycerol (dihexadec-9-enoyl, n-C16:1) [cytosol] → ADP [cytosol] + H+ [cytosol] + Phosphate [cytosol] + Phosphatidylglycerol (dihexadec-9-enoyl, n-C16:1) [periplasm]
   Genes: YP_352309.1 or YP_353319.1 or YP_354598.1

79. Phosphatidylglycerol transport via ABC system (n-C18:0, periplasm)
   ATP [cytosol] + H2O [cytosol] + Phosphatidylglycerol (dioctadecanoyl, n-C18:0) [cytosol] → ADP [cytosol] + H+ [cytosol] + Phosphate [cytosol] + Phosphatidylglycerol (dioctadecanoyl, n-C18:0) [periplasm]
   Genes: YP_352309.1 or YP_353319.1 or YP_354598.1

80. Phosphatidylglycerol transport via ABC system (n-C18:1, periplasm)
   ATP [cytosol] + H2O [cytosol] + Phosphatidylglycerol (dioctadec-11-enoyl, n-C18:1) [cytosol] → ADP [cytosol] + H+ [cytosol] + Phosphate [cytosol] + Phosphatidylglycerol (dioctadec-11-enoyl, n-C18:1) [periplasm]
   Genes: YP_352309.1 or YP_353319.1 or YP_354598.1

81. Phosphatidylglycerophosphate transport via ABC system (n-C12:0, periplasm)
   ATP [cytosol] + H2O [cytosol] + Phosphatidylglycerophosphate (didodecanoyl, n-C12:0) [cytosol] → ADP [cytosol] + H+ [cytosol] + Phosphate [cytosol] + Phosphatidylglycerophosphate (didodecanoyl, n-C12:0) [periplasm]
   Genes: YP_352309.1 or YP_353319.1 or YP_354598.1

82. Phosphatidylglycerophosphate transport via ABC system (n-C14:0, periplasm)
   ATP [cytosol] + H2O [cytosol] + Phosphatidylglycerophosphate (ditetradecanoyl, n-C14:0) [cytosol] → ADP [cytosol] + H+ [cytosol] + Phosphate [cytosol] + Phosphatidylglycerophosphate (ditetradecanoyl, n-C14:0) [periplasm]
   Genes: YP_352309.1 or YP_353319.1 or YP_354598.1

83. Phosphatidylglycerophosphate transport via ABC system (n-C14:1, periplasm)
   ATP [cytosol] + H2O [cytosol] + Phosphatidylglycerophosphate (ditetradec-7-enoyl, n-C14:1) [cytosol] → ADP [cytosol] + H+ [cytosol] + Phosphate [cytosol] + Phosphatidylglycerophosphate (ditetradec-7-enoyl, n-C14:1) [periplasm]
   Genes: YP_352309.1 or YP_353319.1 or YP_354598.1

84. Phosphatidylglycerophosphate transport via ABC system (n-C16:0, periplasm)
   ATP [cytosol] + H2O [cytosol] + Phosphatidylglycerophosphate (dihexadecanoyl, n-C16:0) [cytosol] → ADP [cytosol] + H+ [cytosol] + Phosphate [cytosol] + Phosphatidylglycerophosphate (dihexadecanoyl, n-C16:0) [periplasm]
   Genes: YP_352309.1 or YP_353319.1 or YP_354598.1

85. Phosphatidylglycerophosphate transport via ABC system (n-C16:1, periplasm)
   ATP [cytosol] + H2O [cytosol] + Phosphatidylglycerophosphate (dihexadec-9-enoyl, n-C16:1) [cytosol] → ADP [cytosol] + H+ [cytosol] + Phosphate [cytosol] + Phosphatidylglycerophosphate (dihexadec-9-enoyl, n-C16:1) [periplasm]
   Genes: YP_352309.1 or YP_353319.1 or YP_354598.1

86. Phosphatidylglycerophosphate transport via ABC system (n-C18:0, periplasm)
   ATP [cytosol] + H2O [cytosol] + Phosphatidylglycerophosphate (dioctadecanoyl, n-C18:0) [cytosol] → ADP [cytosol] + H+ [cytosol] + Phosphate [cytosol] + Phosphatidylglycerophosphate (dioctadecanoyl, n-C18:0) [periplasm]
   Genes: YP_352309.1 or YP_353319.1 or YP_354598.1

87. Phosphatidylglycerophosphate transport via ABC system (n-C18:1, periplasm)
   ATP [cytosol] + H2O [cytosol] + Phosphatidylglycerophosphate (dioctadec-11-enoyl, n-C18:1) [cytosol] → ADP [cytosol] + H+ [cytosol] + Phosphate [cytosol] + Phosphatidylglycerophosphate (dioctadec-11-enoyl, n-C18:1) [periplasm]
   Genes: YP_352309.1 or YP_353319.1 or YP_354598.1

88. Phosphate transport in via three Na+ symporter (periplasm)
   3 Sodium [periplasm] + Phosphate [periplasm] → 3 Sodium [cytosol] + Phosphate [cytosol]
   Genes: YP_354799.1

89. H+/Propionate symporter (periplasm)
   H+ [periplasm] + Propionate (n-C3:0) [periplasm] → H+ [cytosol] + Propionate (n-C3:0) [cytosol]
   Genes: YP_353651.1

90. Na+/Propionate symporter (periplasm)
   Sodium [periplasm] + Propionate (n-C3:0) [periplasm] → Sodium [cytosol] + Propionate (n-C3:0) [cytosol]
   Genes: YP_353651.1

91. L-proline transport via ABC system (periplasm)
   ATP [cytosol] + H2O [cytosol] + L-Proline [periplasm] → ADP [cytosol] + H+ [cytosol] + Phosphate [cytosol] + L-Proline [cytosol]
   Genes: (YP_345205.1 and YP_345206.1 and YP_345207.1) or (YP_345206.1 and YP_345207.1 and YP_354575.2) or (YP_352232.1 and YP_352233.1 and YP_352234.1) or (YP_351795.1 and YP_351796.1 and YP_351797.1 and YP_351798.1) or (YP_352985.1 and YP_352986.1 and YP_352987.1 and YP_352988.1 and YP_352989.1)

92. L-proline reversible transport via proton symport (periplasm)
   H+ [periplasm] + L-Proline [periplasm] ⇌ H+ [cytosol] + L-Proline [cytosol]

93. L-Prolinylglycine (Pro-Gly) transport via ABC system (periplasm)
   ATP [cytosol] + H2O [cytosol] + L-Prolinylglycine [periplasm] → ADP [cytosol] + H+ [cytosol] + Phosphate [cytosol] + L-Prolinylglycine [cytosol]
   Genes: (YP_001033843.1 and YP_352757.1 and YP_354746.1 and YP_354748.1 and YP_354750.1) or (YP_001033843.1 and YP_354746.1 and YP_354747.1 and YP_354748.1 and YP_354750.1)

94. Psicoselysine transport via proton symport (periplasm)
   H+ [periplasm] + Psicoselysine [periplasm] → H+ [cytosol] + Psicoselysine [cytosol]

95. Putrescine transport via ABC system (periplasm), EC 3.6.3.31
   ATP [cytosol] + H2O [cytosol] + Putrescine [periplasm] → ADP [cytosol] + H+ [cytosol] + Phosphate [cytosol] + Putrescine [cytosol]
   Genes: YP_352213.1 or (YP_351931.1 and YP_351933.1 and YP_351934.1 and YP_353235.2) or (YP_352195.1 and YP_352460.1 and YP_354555.1 and YP_354557.1) or (YP_352459.1 and YP_352460.1 and YP_354555.1 and YP_354557.1) or (YP_352460.1 and YP_354555.1 and YP_354557.1 and YP_354769.2) or (YP_352461.1 and YP_352462.2 and YP_353424.1 and YP_354556.1)

96. Pyruvate reversible transport via proton symport (periplasm)
   H+ [periplasm] + Pyruvate [periplasm] ⇌ H+ [cytosol] + Pyruvate [cytosol]
   Genes: YP_353651.1

97. Pyruvate transport via sodium symport
   Sodium [periplasm] + Pyruvate [periplasm] → Sodium [cytosol] + Pyruvate [cytosol]
   Genes: YP_353651.1

98. D-ribose transport via ABC system (periplasm), EC 3.6.3.17
   ATP [cytosol] + H2O [cytosol] + D-Ribose [periplasm] → ADP [cytosol] + H+ [cytosol] + Phosphate [cytosol] + D-Ribose [cytosol]
   Genes: YP_354328.1

99. Salmochelin S4 transport via ABC system periplasm
   ATP [cytosol] + H2O [cytosol] + Salmochelin-S4 [cytosol] → ADP [cytosol] + H+ [cytosol] + Phosphate [cytosol] + Salmochelin-S4 [periplasm]
   Genes: YP_001033815.1

100. Sulfite transport via ABC system (periplasm)
   ATP [cytosol] + H2O [cytosol] + Sulfite [periplasm] → ADP [cytosol] + H+ [cytosol] + Phosphate [cytosol] + Sulfite [cytosol]
   Genes: YP_001033822.1 and YP_001033823.1 and YP_001033824.1 and YP_355207.1

101. UHBZ1t LPAREN pp RPAREN
   H+ [periplasm] + 4-Hydroxybenzoate [periplasm] ⇌ 4-Hydroxybenzoate [cytosol] + H+ [cytosol]
   Genes: YP_352860.1

102. L-valine transport via ABC system (periplasm)
   ATP [cytosol] + H2O [cytosol] + L-Valine [periplasm] → ADP [cytosol] + H+ [cytosol] + Phosphate [cytosol] + L-Valine [cytosol]
   Genes: (YP_351795.1 and YP_351796.1 and YP_351797.1 and YP_351798.1) or (YP_345238.1 and YP_352332.1 and YP_352987.1 and YP_354802.1 and YP_354804.1)

103. Arsenate reversible transport via symport (periplasm)
   H+ [periplasm] + Arsenate [periplasm] ⇌ Arsenate [cytosol] + H+ [cytosol]

104. Arsenate transporter via sodium antiport (periplasm)
   Arsenate [cytosol] + Sodium [periplasm] → Sodium [cytosol] + Arsenate [periplasm]
   Genes: YP_354642.1

105. D-arabinose transport via proton symport (periplasm)
   H+ [periplasm] + D Arabinose [periplasm] → H+ [cytosol] + D Arabinose [cytosol]
   Genes: YP_352860.1

106. D-arabinose transport via proton antiport (periplasm)
   H+ [periplasm] + D Arabinose [cytosol] → H+ [cytosol] + D Arabinose [periplasm]
   Genes: YP_355197.1

107. Indole transport via proton symport, irreversible (periplasm)
   H+ [cytosol] + Indole [cytosol] → H+ [periplasm] + Indole [periplasm]
   Genes: YP_354825.1 or (YP_354824.1 and YP_354825.1) or (YP_353324.1 and YP_354824.1 and YP_354825.1)

108. Indole transport via proton symport, reversible (periplasm)
   H+ [periplasm] + Indole [periplasm] ⇌ H+ [cytosol] + Indole [cytosol]

109. L-lysine transport via ABC system (periplasm), EC 3.6.3.21
   ATP [cytosol] + H2O [cytosol] + L-Lysine [periplasm] → ADP [cytosol] + H+ [cytosol] + L-Lysine [cytosol] + Phosphate [cytosol]
   Genes: (YP_354963.1 and YP_355251.1) or (YP_353447.1 and YP_353448.1 and YP_353449.1 and YP_353450.1) or (YP_353447.1 and YP_353449.1 and YP_353450.1 and YP_354962.1)

110. L-lysine transport out via proton antiport (cytoplasm to periplasm)
   L-Lysine [cytosol] + H+ [periplasm] → H+ [cytosol] + L-Lysine [periplasm]
   Genes: YP_353687.1

111. Spermidine transport via ABC system (periplasm), EC 3.6.3.31
   ATP [cytosol] + H2O [cytosol] + Spermidine [periplasm] → ADP [cytosol] + H+ [cytosol] + Phosphate [cytosol] + Spermidine [cytosol]
   Genes: (YP_351931.1 and YP_351933.1 and YP_351934.1 and YP_353235.2) or (YP_352461.1 and YP_352462.2 and YP_353424.1 and YP_354556.1)

112. Spermidine transport out via proton antiport (periplasm)
   Spermidine [cytosol] + H+ [periplasm] → H+ [cytosol] + Spermidine [periplasm]
   Genes: YP_351822.1 and YP_353626.1

113. L-threonine transport via ABC system (periplasm)
   ATP [cytosol] + H2O [cytosol] + L-Threonine [periplasm] → ADP [cytosol] + H+ [cytosol] + Phosphate [cytosol] + L-Threonine [cytosol]
   Genes: YP_345238.1 and YP_352332.1 and YP_352987.1 and YP_354802.1 and YP_354804.1

114. L-threonine efflux transport via proton antiport (periplasm)
   L-Threonine [cytosol] + H+ [periplasm] → H+ [cytosol] + L-Threonine [periplasm]
   Genes: YP_345358.1 or YP_352400.1

Subsystem: Transport, Inner Membrane